Organism: Rattus norvegicus (translated from human by orthology)
Evidence: text mining, prediction, high-throughput screens or automatic expansion of pathway diagrams; not curated as such by hand

Text-mined or predicted regulation:
- Transcription factors without a cited paper, each regulates transcription of [this gene product]: A0A8I5ZMQ8, A6IHU9, Egr1, Esr1, Foxa1, Foxp1, Hnf4a, Prdm14, Tfap2c [PAZAR, DoRothEA confidence D]; Mbd2 [ReMap, DoRothEA confidence D]; Suz12 [ENCODE-proximal]

Target: Cyp26c1
Identifier: D4AAL3